Protein modification
Daucus carota, MapMan bin assignment (PLAZA 5.0)

Identifier: 18
Child terms with annotated genes: Protein modification > glycosylation (85); Protein modification > methylation (6); Protein modification > targeting peptide maturation (49); Protein modification > cysteine disulfide formation (23); Protein modification > protein folding (48); Protein modification > acetylation (14); Protein modification > lipidation (30); Protein modification > phosphorylation (978); Protein modification > ADP-ribosylation (4); Protein modification > tyrosine sulfation (2); Protein modification > S-nitrosylation (5); Protein modification > S-glutathionylation (43); Protein modification > hydroxylation (14)

Protein modification > glycosylation (85):
- DCAR_000414
- DCAR_000921
- DCAR_001073
- DCAR_001074
- DCAR_001548
- DCAR_002101
- DCAR_002814
- DCAR_003009
- DCAR_003252
- DCAR_003492
- DCAR_003636
- DCAR_003678
- DCAR_003796
- DCAR_003882
- DCAR_003945
- DCAR_004281
- DCAR_004534
- DCAR_006106
- DCAR_006201
- DCAR_006431
- DCAR_006860
- DCAR_007786
- DCAR_007869
- DCAR_007902
- DCAR_008222
- DCAR_008416
- DCAR_008674
- DCAR_009449
- DCAR_011094
- DCAR_011111
- DCAR_011189
- DCAR_011426
- DCAR_011531
- DCAR_011694
- DCAR_012747
- DCAR_012896
- DCAR_013152
- DCAR_013161
- DCAR_013937
- DCAR_013996
- DCAR_014847
- DCAR_015228
- DCAR_015424
- DCAR_015723
- DCAR_015734
- DCAR_015735
- DCAR_016083
- DCAR_016633
- DCAR_016970
- DCAR_017221
- DCAR_018954
- DCAR_019244
- DCAR_019683
- DCAR_020539
- DCAR_021545
- DCAR_021546
- DCAR_021666
- DCAR_022021
- DCAR_022106
- DCAR_022108
- DCAR_022619
- DCAR_023822
- DCAR_023905
- DCAR_024498
- DCAR_024701
- DCAR_024818
- DCAR_025030
- DCAR_025404
- DCAR_025917
- DCAR_026076
- DCAR_026089
- DCAR_026468
- DCAR_026581
- DCAR_026670
- DCAR_027416
- DCAR_028162
- DCAR_028666
- DCAR_028995
- DCAR_029059
- DCAR_029492
- DCAR_029577
- DCAR_030174
- DCAR_030877
- DCAR_031016
- DCAR_031191

Protein modification > methylation (6):
- DCAR_008489
- DCAR_009212
- DCAR_020094
- DCAR_020095
- DCAR_023472
- DCAR_027608

Protein modification > targeting peptide maturation (49):
- DCAR_023806
- DCAR_021745
- DCAR_002290
- DCAR_004368
- DCAR_010298
- DCAR_024689
- DCAR_013485
- DCAR_022903
- DCAR_012762
- DCAR_014336
- DCAR_021330
- DCAR_017822
- DCAR_011314
- DCAR_020941
- DCAR_003535
- DCAR_031456
- DCAR_027949
- DCAR_003324
- DCAR_029992
- DCAR_004092
- DCAR_012943
- DCAR_014880
- DCAR_006933
- DCAR_011789
- DCAR_008389
- DCAR_005279
- DCAR_023170
- DCAR_018091
- DCAR_005534
- DCAR_024065
- DCAR_001622
- DCAR_013578
- DCAR_029027
- DCAR_028640
- DCAR_020639
- DCAR_005653
- DCAR_019629
- DCAR_015088
- DCAR_014158
- DCAR_031195
- DCAR_015966
- DCAR_029928
- DCAR_011045
- DCAR_001621
- DCAR_007008
- DCAR_011799
- DCAR_002102
- DCAR_022720
- DCAR_012069

Protein modification > cysteine disulfide formation (23):
DCAR_001057, DCAR_005415, DCAR_006049, DCAR_007279, DCAR_007566, DCAR_009612, DCAR_011589, DCAR_014386, DCAR_017474, DCAR_017560, DCAR_018813, DCAR_019739, DCAR_019961, DCAR_021067, DCAR_021069, DCAR_021129, DCAR_021961, DCAR_022028, DCAR_025272, DCAR_027899, DCAR_029360, DCAR_030206, DCAR_030346

Protein modification > protein folding (48):
- DCAR_000942
- DCAR_002696
- DCAR_003043
- DCAR_003158
- DCAR_003741
- DCAR_003791
- DCAR_004188
- DCAR_004749
- DCAR_006150
- DCAR_007378
- DCAR_007696
- DCAR_007737
- DCAR_009871
- DCAR_010468
- DCAR_011208
- DCAR_012683
- DCAR_013080
- DCAR_013258
- DCAR_013872
- DCAR_014010
- DCAR_014246
- DCAR_014670
- DCAR_015828
- DCAR_015904
- DCAR_016616
- DCAR_016791
- DCAR_017106
- DCAR_017644
- DCAR_020207
- DCAR_020600
- DCAR_020736
- DCAR_022952
- DCAR_024400
- DCAR_024654
- DCAR_024828
- DCAR_025117
- DCAR_025710
- DCAR_025800
- DCAR_026064
- DCAR_026129
- DCAR_026442
- DCAR_026446
- DCAR_028412
- DCAR_028802
- DCAR_029018
- DCAR_029683
- DCAR_029713
- DCAR_030974

Protein modification > acetylation (14):
- DCAR_022372
- DCAR_021318
- DCAR_010536
- DCAR_018231
- DCAR_009327
- DCAR_012484
- DCAR_019102
- DCAR_003226
- DCAR_022890
- DCAR_004559
- DCAR_022374
- DCAR_014468
- DCAR_016229
- DCAR_020414

Protein modification > lipidation (30):
- DCAR_013961
- DCAR_027499
- DCAR_009035
- DCAR_003909
- DCAR_022701
- DCAR_015040
- DCAR_002722
- DCAR_011253
- DCAR_023559
- DCAR_029858
- DCAR_012658
- DCAR_011759
- DCAR_024676
- DCAR_010735
- DCAR_025541
- DCAR_003960
- DCAR_000205
- DCAR_014917
- DCAR_012451
- DCAR_027631
- DCAR_016134
- DCAR_002883
- DCAR_009343
- DCAR_002228
- DCAR_019994
- DCAR_000631
- DCAR_029527
- DCAR_031128
- DCAR_001990
- DCAR_001389

Protein modification > phosphorylation (978):
DCAR_000350, DCAR_000584, DCAR_000602, DCAR_000615, DCAR_000676, DCAR_000759, DCAR_000765, DCAR_000789, DCAR_000818, DCAR_000831, DCAR_000855, DCAR_000871, DCAR_000879, DCAR_000963, DCAR_000981, DCAR_000997, DCAR_001032, DCAR_001047, DCAR_001092, DCAR_001129, DCAR_001149, DCAR_001193, DCAR_001213, DCAR_001259, DCAR_001261,
DCAR_001365, DCAR_001366, DCAR_001384, DCAR_001385, DCAR_001398, DCAR_001478, DCAR_001498, DCAR_001513, DCAR_001540, DCAR_001579, DCAR_001584, DCAR_001670, DCAR_001751, DCAR_001760, DCAR_001761, DCAR_001784, DCAR_001803, DCAR_001839, DCAR_001872, DCAR_001875, DCAR_001929, DCAR_001956, DCAR_001957, DCAR_002035, DCAR_002053,
DCAR_002058, DCAR_002075, DCAR_002100, DCAR_002157, DCAR_002161, DCAR_002163, DCAR_002164, DCAR_002165, DCAR_002168, DCAR_002200, DCAR_002214, DCAR_002265, DCAR_002267, DCAR_002268, DCAR_002276, DCAR_002315, DCAR_002319, DCAR_002357, DCAR_002374, DCAR_002412, DCAR_002442, DCAR_002452, DCAR_002455, DCAR_002457, DCAR_002505,
DCAR_002513, DCAR_002530, DCAR_002611, DCAR_002660, DCAR_002668, DCAR_002711, DCAR_002713, DCAR_002766, DCAR_002767, DCAR_002768, DCAR_002769, DCAR_002771, DCAR_002886, DCAR_002923, DCAR_002925, DCAR_002944, DCAR_002960, DCAR_002976, DCAR_002984, DCAR_003004, DCAR_003021, DCAR_003059, DCAR_003071, DCAR_003078, DCAR_003092,
DCAR_003146, DCAR_003168, DCAR_003182, DCAR_003264, DCAR_003317, DCAR_003367, DCAR_003374, DCAR_003379, DCAR_003382, DCAR_003415, DCAR_003427, DCAR_003443, DCAR_003474, DCAR_003490, DCAR_003511, DCAR_003517, DCAR_003531, DCAR_003536, DCAR_003537, DCAR_003572, DCAR_003590, DCAR_003596, DCAR_003641, DCAR_003718, DCAR_003811,
DCAR_003814, DCAR_003815, DCAR_003848, DCAR_003892, DCAR_003938, DCAR_003964, DCAR_003993, DCAR_003996, DCAR_004072, DCAR_004125, DCAR_004163, DCAR_004181, DCAR_004182, DCAR_004199, DCAR_004217, DCAR_004242, DCAR_004343, DCAR_004392, DCAR_004393, DCAR_004397, DCAR_004427, DCAR_004446, DCAR_004463, DCAR_004543, DCAR_004550,
DCAR_004560, DCAR_004561, DCAR_004578, DCAR_004592, DCAR_004711, DCAR_004717, DCAR_004780, DCAR_004871, DCAR_005013, DCAR_005050, DCAR_005176, DCAR_005210, DCAR_005213, DCAR_005251, DCAR_005283, DCAR_005291, DCAR_005345, DCAR_005365, DCAR_005375, DCAR_005513, DCAR_005515, DCAR_005533, DCAR_005542, DCAR_005543, DCAR_005545,
DCAR_005580, DCAR_005588, DCAR_005590, DCAR_005608, DCAR_005611, DCAR_005676, DCAR_005682, DCAR_005706, DCAR_005710, DCAR_005732, DCAR_005745, DCAR_005750, DCAR_005827, DCAR_005828, DCAR_005901, DCAR_005931, DCAR_005936, DCAR_006022, DCAR_006057, DCAR_006067, DCAR_006082, DCAR_006087, DCAR_006152, DCAR_006154, DCAR_006187,
DCAR_006216, DCAR_006265, DCAR_006268, DCAR_006281, DCAR_006380, DCAR_006427, DCAR_006445, DCAR_006483, DCAR_006540, DCAR_006576, DCAR_006612, DCAR_006619, DCAR_006664, DCAR_006685, DCAR_006700, DCAR_006724, DCAR_006734, DCAR_006791, DCAR_006802, DCAR_006851, DCAR_006860, DCAR_006864, DCAR_006879, DCAR_006885, DCAR_006923,
DCAR_006925, DCAR_006932, DCAR_007042, DCAR_007071, DCAR_007100, DCAR_007119, DCAR_007137, DCAR_007175, DCAR_007197, DCAR_007200, DCAR_007234, DCAR_007258, DCAR_007260, DCAR_007265, DCAR_007362, DCAR_007363, DCAR_007384, DCAR_007420, DCAR_007427, DCAR_007453, DCAR_007458, DCAR_007516, DCAR_007534, DCAR_007585, DCAR_007613,
DCAR_007636, DCAR_007640, DCAR_007715, DCAR_007719, DCAR_007736, DCAR_007747, DCAR_007836, DCAR_007877, DCAR_007900, DCAR_007910, DCAR_007939, DCAR_007941, DCAR_007942, DCAR_008037, DCAR_008085, DCAR_008099, DCAR_008117, DCAR_008119, DCAR_008153, DCAR_008185, DCAR_008243, DCAR_008286, DCAR_008313, DCAR_008326, DCAR_008350,
DCAR_008400, DCAR_008405, DCAR_008539, DCAR_008593, DCAR_008605, DCAR_008611, DCAR_008616, DCAR_008627, DCAR_008729, DCAR_008730, DCAR_008739, DCAR_008781, DCAR_008783, DCAR_008789, DCAR_008796, DCAR_008825, DCAR_008868, DCAR_008872, DCAR_008911, DCAR_008988, DCAR_009036, DCAR_009046, DCAR_009051, DCAR_009060, DCAR_009069,
DCAR_009075, DCAR_009085, DCAR_009136, DCAR_009148, DCAR_009186, DCAR_009209, DCAR_009232, DCAR_009269, DCAR_009278, DCAR_009329, DCAR_009391, DCAR_009412, DCAR_009453, DCAR_009472, DCAR_009475, DCAR_009510, DCAR_009546, DCAR_009574, DCAR_009617, DCAR_009668, DCAR_009736, DCAR_009802, DCAR_009842, DCAR_009858, DCAR_009864,
DCAR_009897, DCAR_009917, DCAR_009947, DCAR_009990, DCAR_010068, DCAR_010079, DCAR_010081, DCAR_010091, DCAR_010130, DCAR_010160, DCAR_010275, DCAR_010279, DCAR_010294, DCAR_010403, DCAR_010454, DCAR_010502, DCAR_010508, DCAR_010637, DCAR_010672, DCAR_010682, DCAR_010758, DCAR_010771, DCAR_010838, DCAR_010840, DCAR_010854,
DCAR_010870, DCAR_010885, DCAR_010909, DCAR_010945, DCAR_010965, DCAR_010966, DCAR_010988, DCAR_011004, DCAR_011070, DCAR_011074, DCAR_011105, DCAR_011110, DCAR_011173, DCAR_011176, DCAR_011214, DCAR_011231, DCAR_011312, DCAR_011313, DCAR_011327, DCAR_011363, DCAR_011379, DCAR_011383, DCAR_011445, DCAR_011535, DCAR_011591,
DCAR_011622, DCAR_011636, DCAR_011652, DCAR_011737, DCAR_011812, DCAR_011813, DCAR_011814, DCAR_011826, DCAR_011837, DCAR_011855, DCAR_011913, DCAR_011959, DCAR_011971, DCAR_012029, DCAR_012040, DCAR_012054, DCAR_012070, DCAR_012092, DCAR_012134, DCAR_012152, DCAR_012233, DCAR_012234, DCAR_012261, DCAR_012319, DCAR_012335,
DCAR_012399, DCAR_012498, DCAR_012501, DCAR_012504, DCAR_012558, DCAR_012592, DCAR_012628, DCAR_012645, DCAR_012689, DCAR_012706, DCAR_012745, DCAR_012765, DCAR_012768, DCAR_012785, DCAR_012796, DCAR_012930, DCAR_012939, DCAR_012969, DCAR_012990, DCAR_013027, DCAR_013115, DCAR_013117, DCAR_013168, DCAR_013170, DCAR_013237,
DCAR_013246, DCAR_013260, DCAR_013303, DCAR_013343, DCAR_013354, DCAR_013461, DCAR_013533, DCAR_013541, DCAR_013567, DCAR_013574, DCAR_013588, DCAR_013593, DCAR_013688, DCAR_013719, DCAR_013751, DCAR_013753, DCAR_013908, DCAR_013931, DCAR_013957, DCAR_014008, DCAR_014044, DCAR_014110, DCAR_014123, DCAR_014128, DCAR_014170,
DCAR_014180, DCAR_014217, DCAR_014220, DCAR_014255, DCAR_014268, DCAR_014270, DCAR_014271, DCAR_014276, DCAR_014277, DCAR_014285, DCAR_014306, DCAR_014365, DCAR_014393, DCAR_014394, DCAR_014454, DCAR_014463, DCAR_014489, DCAR_014520, DCAR_014526, DCAR_014574, DCAR_014586, DCAR_014587, DCAR_014613, DCAR_014615, DCAR_014617,
DCAR_014627, DCAR_014650, DCAR_014696, DCAR_014787, DCAR_014793, DCAR_014812, DCAR_014848, DCAR_014853, DCAR_014924, DCAR_014954, DCAR_014973, DCAR_015019, DCAR_015028, DCAR_015038, DCAR_015063, DCAR_015111, DCAR_015152, DCAR_015225, DCAR_015259, DCAR_015328, DCAR_015330, DCAR_015344, DCAR_015393, DCAR_015402, DCAR_015405,
DCAR_015407, DCAR_015430, DCAR_015434, DCAR_015476, DCAR_015492, DCAR_015493, DCAR_015517, DCAR_015529, DCAR_015541, DCAR_015566, DCAR_015573, DCAR_015577, DCAR_015585, DCAR_015591, DCAR_015594, DCAR_015629, DCAR_015655, DCAR_015659, DCAR_015675, DCAR_015715, DCAR_015968, DCAR_016008, DCAR_016023, DCAR_016068, DCAR_016084,
DCAR_016086, DCAR_016168, DCAR_016192, DCAR_016291, DCAR_016309, DCAR_016313, DCAR_016321, DCAR_016361, DCAR_016445, DCAR_016470, DCAR_016487, DCAR_016532, DCAR_016586, DCAR_016603, DCAR_016678, DCAR_016778, DCAR_016787, DCAR_016788, DCAR_016789, DCAR_016815, DCAR_016841, DCAR_016842, DCAR_016907, DCAR_017001, DCAR_017008,
DCAR_017064, DCAR_017080, DCAR_017128, DCAR_017229, DCAR_017259, DCAR_017309, DCAR_017519, DCAR_017583, DCAR_017620, DCAR_017634, DCAR_017641, DCAR_017717, DCAR_017775, DCAR_017839, DCAR_017862, DCAR_017892, DCAR_017906, DCAR_017907, DCAR_017931, DCAR_017978, DCAR_018047, DCAR_018069, DCAR_018116, DCAR_018130, DCAR_018137,
DCAR_018152, DCAR_018205, DCAR_018215, DCAR_018229, DCAR_018239, DCAR_018256, DCAR_018342, DCAR_018360, DCAR_018361, DCAR_018380, DCAR_018497, DCAR_018498, DCAR_018500, DCAR_018523, DCAR_018578, DCAR_018581, DCAR_018606, DCAR_018647, DCAR_018664, DCAR_018687, DCAR_018688, DCAR_018797, DCAR_018842, DCAR_018855, DCAR_018857,
DCAR_018907, DCAR_018917, DCAR_018929, DCAR_018936, DCAR_018972, DCAR_018988, DCAR_019065, DCAR_019108, DCAR_019151, DCAR_019163, DCAR_019201, DCAR_019256, DCAR_019263, DCAR_019318, DCAR_019327, DCAR_019354, DCAR_019391, DCAR_019417, DCAR_019418, DCAR_019458, DCAR_019492, DCAR_019563, DCAR_019737, DCAR_019740, DCAR_019748,
DCAR_019756, DCAR_019757, DCAR_019785, DCAR_019838, DCAR_019846, DCAR_019905, DCAR_019916, DCAR_019953, DCAR_019999, DCAR_020025, DCAR_020109, DCAR_020111, DCAR_020116, DCAR_020126, DCAR_020143, DCAR_020151, DCAR_020175, DCAR_020176, DCAR_020297, DCAR_020401, DCAR_020436, DCAR_020451, DCAR_020469, DCAR_020479, DCAR_020482,
DCAR_020581, DCAR_020602, DCAR_020655, DCAR_020771, DCAR_020810, DCAR_020837, DCAR_020868, DCAR_020871, DCAR_020909, DCAR_020971, DCAR_020975, DCAR_020988, DCAR_020994, DCAR_021063, DCAR_021089, DCAR_021138, DCAR_021148, DCAR_021164, DCAR_021210, DCAR_021253, DCAR_021349, DCAR_021371, DCAR_021378, DCAR_021407, DCAR_021456,
DCAR_021458, DCAR_021470, DCAR_021475, DCAR_021501, DCAR_021513, DCAR_021517, DCAR_021540, DCAR_021584, DCAR_021594, DCAR_021615, DCAR_021618, DCAR_021680, DCAR_021723, DCAR_021728, DCAR_021757, DCAR_021769, DCAR_021772, DCAR_021839, DCAR_021886, DCAR_021991, DCAR_022017, DCAR_022060, DCAR_022115, DCAR_022127, DCAR_022245,
DCAR_022443, DCAR_022458, DCAR_022482, DCAR_022514, DCAR_022563, DCAR_022583, DCAR_022630, DCAR_022664, DCAR_022714, DCAR_022756, DCAR_022757, DCAR_022809, DCAR_022826, DCAR_022865, DCAR_022976, DCAR_022984, DCAR_022991, DCAR_023077, DCAR_023090, DCAR_023116, DCAR_023134, DCAR_023164, DCAR_023166, DCAR_023268, DCAR_023346,
DCAR_023367, DCAR_023370, DCAR_023378, DCAR_023398, DCAR_023399, DCAR_023505, DCAR_023507, DCAR_023534, DCAR_023565, DCAR_023566, DCAR_023567, DCAR_023631, DCAR_023671, DCAR_023674, DCAR_023706, DCAR_023775, DCAR_023871, DCAR_023917, DCAR_023948, DCAR_023957, DCAR_023965, DCAR_023977, DCAR_023982, DCAR_023997, DCAR_024055,
DCAR_024110, DCAR_024142, DCAR_024153, DCAR_024174, DCAR_024204, DCAR_024310, DCAR_024337, DCAR_024345, DCAR_024369, DCAR_024401, DCAR_024418, DCAR_024451, DCAR_024460, DCAR_024559, DCAR_024566, DCAR_024571, DCAR_024594, DCAR_024617, DCAR_024627, DCAR_024695, DCAR_024711, DCAR_024716, DCAR_024751, DCAR_024766, DCAR_024811,
DCAR_024823, DCAR_024857, DCAR_024870, DCAR_024875, DCAR_024883, DCAR_024942, DCAR_024950, DCAR_024985, DCAR_025040, DCAR_025042, DCAR_025066, DCAR_025210, DCAR_025227, DCAR_025388, DCAR_025393, DCAR_025396, DCAR_025397, DCAR_025419, DCAR_025434, DCAR_025440, DCAR_025444, DCAR_025516, DCAR_025549, DCAR_025587, DCAR_025597,
DCAR_025635, DCAR_025658, DCAR_025671, DCAR_025708, DCAR_025740, DCAR_025743, DCAR_025758, DCAR_025762, DCAR_025764, DCAR_025788, DCAR_025839, DCAR_025871, DCAR_025897, DCAR_025994, DCAR_026030, DCAR_026033, DCAR_026079, DCAR_026082, DCAR_026131, DCAR_026155, DCAR_026179, DCAR_026219, DCAR_026227, DCAR_026262, DCAR_026288,
DCAR_026376, DCAR_026379, DCAR_026385, DCAR_026405, DCAR_026408, DCAR_026416, DCAR_026433, DCAR_026445, DCAR_026470, DCAR_026476, DCAR_026477, DCAR_026486, DCAR_026489, DCAR_026502, DCAR_026528, DCAR_026532, DCAR_026547, DCAR_026575, DCAR_026716, DCAR_026723, DCAR_026727, DCAR_026745, DCAR_026814, DCAR_026861, DCAR_026911,
DCAR_026964, DCAR_026967, DCAR_026986, DCAR_027046, DCAR_027079, DCAR_027086, DCAR_027095, DCAR_027138, DCAR_027214, DCAR_027235, DCAR_027314, DCAR_027323, DCAR_027357, DCAR_027392, DCAR_027395, DCAR_027439, DCAR_027456, DCAR_027515, DCAR_027518, DCAR_027544, DCAR_027566, DCAR_027596, DCAR_027652, DCAR_027653, DCAR_027654,
DCAR_027658, DCAR_027733, DCAR_027873, DCAR_027878, DCAR_027963, DCAR_027968, DCAR_027989, DCAR_027993, DCAR_028065, DCAR_028074, DCAR_028109, DCAR_028147, DCAR_028169, DCAR_028236, DCAR_028270, DCAR_028278, DCAR_028280, DCAR_028345, DCAR_028393, DCAR_028458, DCAR_028486, DCAR_028503, DCAR_028601, DCAR_028653, DCAR_028658,
DCAR_028720, DCAR_028742, DCAR_028772, DCAR_028774, DCAR_028775, DCAR_028797, DCAR_028838, DCAR_028839, DCAR_028884, DCAR_028888, DCAR_028913, DCAR_028922, DCAR_028931, DCAR_028942, DCAR_028985, DCAR_029015, DCAR_029022, DCAR_029163, DCAR_029212, DCAR_029371, DCAR_029374, DCAR_029385, DCAR_029414, DCAR_029468, DCAR_029505,
DCAR_029512, DCAR_029542, DCAR_029621, DCAR_029730, DCAR_029744, DCAR_029805, DCAR_029807, DCAR_029808, DCAR_029859, DCAR_029922, DCAR_029925, DCAR_029952, DCAR_029988, DCAR_029998, DCAR_030043, DCAR_030134, DCAR_030137, DCAR_030180, DCAR_030297, DCAR_030331, DCAR_030352, DCAR_030424, DCAR_030540, DCAR_030563, DCAR_030583,
DCAR_030601, DCAR_030635, DCAR_030678, DCAR_030741, DCAR_030750, DCAR_030766, DCAR_030767, DCAR_030832, DCAR_030836, DCAR_031037, DCAR_031046, DCAR_031047, DCAR_031067, DCAR_031121, DCAR_031164, DCAR_031190, DCAR_031302, DCAR_031311, DCAR_031349, DCAR_031565, DCAR_031740, DCAR_031792, DCAR_031907, DCAR_031953, DCAR_031991,
DCAR_032186, DCAR_032214, DCAR_032245

Protein modification > ADP-ribosylation (4):
- DCAR_018467
- DCAR_011557
- DCAR_012388
- DCAR_012186

Protein modification > tyrosine sulfation (2):
DCAR_022745, DCAR_018802

Protein modification > S-nitrosylation (5):
- DCAR_017514
- DCAR_013836
- DCAR_017326
- DCAR_022451
- DCAR_025980

Protein modification > S-glutathionylation (43):
- DCAR_000548
- DCAR_000549
- DCAR_002453
- DCAR_002454
- DCAR_002796
- DCAR_002797
- DCAR_002798
- DCAR_003896
- DCAR_004409
- DCAR_005845
- DCAR_005846
- DCAR_005847
- DCAR_007731
- DCAR_007878
- DCAR_012410
- DCAR_012411
- DCAR_012412
- DCAR_012413
- DCAR_012414
- DCAR_012415
- DCAR_012416
- DCAR_012417
- DCAR_012418
- DCAR_013045
- DCAR_014492
- DCAR_018351
- DCAR_018352
- DCAR_018353
- DCAR_018354
- DCAR_018355
- DCAR_020140
- DCAR_021708
- DCAR_021709
- DCAR_024552
- DCAR_025985
- DCAR_026153
- DCAR_027098
- DCAR_027099
- DCAR_030542
- DCAR_030543
- DCAR_030544
- DCAR_030545
- DCAR_031430

Protein modification > hydroxylation (14):
DCAR_020257, DCAR_013968, DCAR_027125, DCAR_013969, DCAR_009511, DCAR_009376, DCAR_006718, DCAR_003740, DCAR_023280, DCAR_011580, DCAR_025776, DCAR_016608, DCAR_011173, DCAR_027311
